Fatty acid biosynthesis in Paenibacillus tyrphae

Class: Lipid metabolism. Proteins placed by automatic annotation (unreviewed entries).

Member: beta-ketoacyl-[acyl-carrier-protein] synthase III (EC 2.3.1.180); branched-chain beta-ketoacyl-[acyl-carrier-protein] synthase (EC 2.3.1.300). Genes: fabH (ET33_17230, A0A081NY45), fabH (ET33_31090, A0A081P6J6)
  malonyl-[ACP] + acetyl-CoA + H(+) = 3-oxobutanoyl-[ACP] + CO2 + CoA [RHEA:12080]
  2-methylpropanoyl-CoA + malonyl-[ACP] + H(+) = 4-methyl-3-oxopentanoyl-[ACP] + CO2 + CoA [RHEA:42268]
  3-methylbutanoyl-CoA + malonyl-[ACP] + H(+) = 5-methyl-3-oxohexanoyl-[ACP] + CO2 + CoA [RHEA:42272]
  (2S)-2-methylbutanoyl-CoA + malonyl-[ACP] + H(+) = (4S)-4-methyl-3-oxohexanoyl-[ACP] + CO2 + CoA [RHEA:42276]
Member: 3-oxoacyl-[acyl-carrier-protein] reductase (EC 1.1.1.100). Genes: ET33_17240 (A0A081NY47), ET33_28750 (A0A081P7T5)
  a (3R)-hydroxyacyl-[ACP] + NADP(+) = a 3-oxoacyl-[ACP] + NADPH + H(+) [RHEA:17397]
Member: beta-ketoacyl-[acyl-carrier-protein] synthase I (EC 2.3.1.41); beta-ketoacyl-[acyl-carrier-protein] synthase II (EC 2.3.1.179). Genes: ET33_28000 (A0A081NUA2), ET33_17250 (A0A081NY49), ET33_16695 (A0A081NYD4)
  a fatty acyl-[ACP] + malonyl-[ACP] + H(+) = a 3-oxoacyl-[ACP] + holo-[ACP] + CO2 [RHEA:22836]
  (9Z)-hexadecenoyl-[ACP] + malonyl-[ACP] + H(+) = 3-oxo-(11Z)-octadecenoyl-[ACP] + holo-[ACP] + CO2 [RHEA:55040]
Other members. Genes: ET33_21380 (A0A081NWS1), acpP (ET33_17245, A0A081NY48), ET33_01840 (A0A081P466)
